Fatty acid biosynthesis in Caryophanon latum

Class: Lipid metabolism. Proteins placed by automatic annotation (unreviewed entries).

Member: beta-ketoacyl-[acyl-carrier-protein] synthase III (EC 2.3.1.180); branched-chain beta-ketoacyl-[acyl-carrier-protein] synthase (EC 2.3.1.300). Genes: fabH (A6K76_04700, A0A1C0Z2P0)
  malonyl-[ACP] + acetyl-CoA + H(+) = 3-oxobutanoyl-[ACP] + CO2 + CoA [RHEA:12080]
  2-methylpropanoyl-CoA + malonyl-[ACP] + H(+) = 4-methyl-3-oxopentanoyl-[ACP] + CO2 + CoA [RHEA:42268]
  3-methylbutanoyl-CoA + malonyl-[ACP] + H(+) = 5-methyl-3-oxohexanoyl-[ACP] + CO2 + CoA [RHEA:42272]
  (2S)-2-methylbutanoyl-CoA + malonyl-[ACP] + H(+) = (4S)-4-methyl-3-oxohexanoyl-[ACP] + CO2 + CoA [RHEA:42276]
Member: 3-oxoacyl-[acyl-carrier-protein] reductase (EC 1.1.1.100). Genes: A6K76_08975 (A0A1C0YWE0)
  a (3R)-hydroxyacyl-[ACP] + NADP(+) = a 3-oxoacyl-[ACP] + NADPH + H(+) [RHEA:17397]
Member: beta-ketoacyl-[acyl-carrier-protein] synthase I (EC 2.3.1.41); beta-ketoacyl-[acyl-carrier-protein] synthase II (EC 2.3.1.179). Genes: A6K76_04705 (A0A1C0Z2G0)
  a fatty acyl-[ACP] + malonyl-[ACP] + H(+) = a 3-oxoacyl-[ACP] + holo-[ACP] + CO2 [RHEA:22836]
  (9Z)-hexadecenoyl-[ACP] + malonyl-[ACP] + H(+) = 3-oxo-(11Z)-octadecenoyl-[ACP] + holo-[ACP] + CO2 [RHEA:55040]
Other members. Genes: A6K76_15140 (A0A1C0YE71), acpP (A6K76_08980, A0A1C0YWC7)
